Organism: Utricularia gibba
Source: MapMan bin assignment (PLAZA 5.0)

Genes assigned to this bin (1):
- unitig_26.g9395

MapMan bin: Protein modification > glycosylation > N-linked glycosylation > oligosaccharyl transferase (OST) complex > component OST3/6
Identifier: 18.1.1.5.3
Parent bin: Protein modification > glycosylation > N-linked glycosylation > oligosaccharyl transferase (OST) complex
